Hydrogen sulfide biosynthesis in Granulicella aggregans

Class: Sulfur metabolism. Proteins placed by automatic annotation (unreviewed entries).

Sub-pathway: sulfite from sulfate
Step 1 of 3: sulfate adenylyltransferase (EC 2.7.7.4). Genes: cysN (HDF16_002042, A0A7W7ZCP9)
  sulfate + ATP + H(+) = adenosine 5'-phosphosulfate + diphosphate [RHEA:18133]
Step 2 of 3: adenylyl-sulfate kinase (EC 2.7.1.25). Genes: HDF16_005796 (A0A7W7ZJH3)
  adenosine 5'-phosphosulfate + ATP = 3'-phosphoadenylyl sulfate + ADP + H(+) [RHEA:24152]
